Glutathione biosynthesis in Francisella frigiditurris

Class: Sulfur metabolism. Proteins placed by automatic annotation (unreviewed entries).

Sub-pathway: glutathione from L-cysteine and L-glutamate
Step 1 of 2: glutamate--cysteine ligase (EC 6.3.2.2). Genes: gshA (KX01_685, A0A1J0KVY0)
  L-cysteine + L-glutamate + ATP = gamma-L-glutamyl-L-cysteine + ADP + phosphate + H(+) [RHEA:13285]
Step 2 of 2: glutathione synthase (EC 6.3.2.3). Genes: gshB (KX01_1205, A0A1J0KVF7)
  gamma-L-glutamyl-L-cysteine + glycine + ATP = glutathione + ADP + phosphate + H(+) [RHEA:13557]
